One subsystem of EMBL GEMs Antarctobacter heliothermus DSM 11445, a genome-scale metabolic model of Antarctobacter heliothermus DSM 11445: 117 reactions and 105 genes.
The model file names no subsystems; reactions are grouped by the subsystem or pathway that their identifiers have in BiGG, VMH, KEGG or MetaCyc, so a group may be only a fragment of its pathway.

- (S)-Propane-1,2-diol [extracellular space] <-> (S)-Propane-1,2-diol [cytosol]. S-Propane-1,2-diol facilitated transport, no gene assigned.
- H+ + NADH + 2-Dehydro-D-gluconate -> D-Gluconate + NAD+ in the cytosol. 2-dehydro-D-gluconate reductase (NADH), encoded by WP_089276066.1.
- 5-Dehydro-D-gluconate + H+ + NADPH <-> D-Gluconate + NADP+ in the cytosol. 5-dehydro-D-gluconate reductase (EC 1.1.1.69), encoded by WP_089277025.1.
- H+ + NADPH + 2-Dehydro-D-gluconate -> D-Gluconate + NADP+ in the cytosol. 2-dehydro-D-gluconate reductase (NADPH) (EC 1.1.1.215), encoded by WP_089276066.1.
- H2O + 2-Hydroxyhepta-2-4-dienedioate -> 2,4-Dihydroxyhept-2-enedioate in the cytosol. 2hh24dd hydratase, encoded by WP_089276889.1.
- 2,4-Dihydroxyhept-2-enedioate -> Pyruvate + Succinic semialdehyde in the cytosol. 2,4-dihydroxyhept-2-ene-1,7-dioic acid aldolase (EC 4.1.2.52), encoded by WP_089276519.1.
- 2-Dehydro-3-deoxy-D-galactonate 6-phosphate <-> Glyceraldehyde 3-phosphate + Pyruvate in the cytosol. 2-dehydro-3-deoxy-6-phosphogalactonate aldolase (EC 4.1.2.55), encoded by WP_089277018.1.
- Methylisocitrate <-> Pyruvate + Succinate in the cytosol. Methylisocitrate lyase (EC 4.1.3.30), encoded by WP_089276238.1.
- Succinyl-CoA + 3-Methylbutanoic acid <-> Succinate + Isovaleryl-CoA in the cytosol. 3-oxoacid CoA-transferase (Succinyl-CoA: 3-methylbutanoate), no gene assigned.
- 4-Methyl-2-oxopentanoate + CoA + Ferredoxin (oxidized form 4:2) <-> CO2 + H+ + Isovaleryl-CoA + Ferredoxin (reduced form 4:2) in the cytosol. 4-methyl-2-oxopentaoate dehydrogenase (ferredoxin), no gene assigned.
- 2-Oxobutanoate + CoA + Ferredoxin (oxidized form 4:2) <-> CO2 + H+ + Propanoyl-CoA + Ferredoxin (reduced form 4:2) in the cytosol. Pyruvate synthase, no gene assigned.
- (S)-3-Methyl-2-oxopentanoate + CoA + Ferredoxin (oxidized form 4:2) <-> CO2 + H+ + 2-Methylbutanoyl-CoA + Ferredoxin (reduced form 4:2) in the cytosol. 3-methyl-2-oxopentanoate dehydrogenase (ferredoxin), no gene assigned.
- H2O + Oxaloacetate + Propanoyl-CoA -> 2-Methylcitrate + CoA + H+ in the cytosol. 2-methylcitrate synthase (EC 2.3.3.5), no gene assigned.
- 2-Methylcitrate -> Cis-2-Methylaconitate + H2O in the cytosol. 2-methylcitrate dehydratase (EC 4.2.1.79), no gene assigned.
- Cis-2-Methylaconitate + H2O <-> Methylisocitrate in the cytosol. 2-methylisocitrate dehydratase (EC 4.2.1.99), encoded by WP_089276234.1 or WP_089278512.1 or WP_089278663.1.
- Phosphate + Propanoyl-CoA -> CoA + Propanoyl phosphate in the cytosol. Phosphate acetyltransferase (EC 2.3.1.8), encoded by WP_089277538.1.
- ADP + Propanoyl phosphate <-> ATP + Propionate (n-C3:0) in the cytosol. Propionate kinase (EC 2.7.2.15), encoded by WP_089277537.1 or WP_089278019.1.
- ATP + CoA + Propionate (n-C3:0) -> ADP + Phosphate + Propanoyl-CoA in the cytosol. Acetate-CoA ligase (ADP-forming) (EC 6.2.1.13), encoded by WP_089279390.1.
- D-Ribulose 5-phosphate <-> D-Arabinose 5-phosphate in the cytosol. Arabinose-5-phosphate isomerase (EC 5.3.1.13), encoded by WP_089279233.1.
- N-acetylmuramate 6-phosphate + H2O -> N-Acetyl-D-glucosamine 6-phosphate + D-Lactate in the cytosol. N-acetylmuramate 6-phosphate hydrolase (EC 4.2.1.126), no gene assigned.
- N-Acetyl-D-glucosamine 6-phosphate + H2O -> Acetate + D-Glucosamine 6-phosphate in the cytosol. N-acetylglucosamine-6-phosphate deacetylase (EC 3.5.1.25), encoded by WP_089276622.1.
- D-Glyceraldehyde + H+ + NADH <-> Glycerol + NAD+ in the cytosol. Alcohol dehydrogenase (glycerol) (EC 1.1.1.72), encoded by WP_089277007.1 or WP_089278493.1.
- ATP + Glycerol -> ADP + Glycerol 3-phosphate + H+ in the cytosol. Glycerol kinase (EC 2.7.1.30), encoded by WP_089278804.1 or WP_089279583.1.
- Glycerol 3-phosphate + NADP+ <-> Dihydroxyacetone phosphate + H+ + NADPH in the cytosol. Glycerol-3-phosphate dehydrogenase (NADP) (EC 1.1.1.94), encoded by WP_089276389.1.
- L-Fuculose 1-phosphate <-> Dihydroxyacetone phosphate + L-Lactaldehyde in the cytosol. L-fuculose 1-phosphate aldolase (EC 4.1.2.17), encoded by WP_089278577.1.
- L-Rhamnulose 1-phosphate <-> Dihydroxyacetone phosphate + L-Lactaldehyde in the cytosol. Rhamnulose-1-phosphate aldolase (EC 4.1.2.19), no gene assigned.
- H2O + L-Lactaldehyde + NAD+ -> 2 H+ + L-Lactate + NADH in the cytosol. Lactaldehyde dehydrogenase (EC 1.2.1.22), encoded by WP_089277007.1 or WP_089278240.1 or WP_089278872.1 or WP_089279633.1.
- NAD+ + Butanol <-> Butanal + H+ + NADH in the cytosol. Alcohol dehydrogenase (butanol) (EC 1.1.1, 1.1.1.-), encoded by WP_089278493.1.
- Butanal + H2O + NAD+ -> Butyrate (n-C4:0) + 2 H+ + NADH in the cytosol. Aldehyde dehydrogenase (butanal, NAD), encoded by WP_089278872.1.
- H2O + NAD+ + Phenylacetaldehyde <-> 2 H+ + NADH + Phenylacetic acid in the cytosol. Aldehyde dehydrogenase (phenylacetaldehyde, NAD) (EC 1.2.1.5), encoded by WP_089280570.1.
- ATP + CoA + Phenylacetic acid -> AMP + Phenylacetyl-CoA + Diphosphate in the cytosol. Phenylacetate-CoA ligase (EC 6.2.1.30), encoded by WP_089276788.1 or WP_089278520.1.
- H+ + NADPH + O2 + Phenylacetyl-CoA -> H2O + NADP+ + Ring 1,2-epoxyphenylacetyl-CoA in the cytosol. Ring 1,2-phenylacetyl-CoA epoxidase (NADPH), no gene assigned.
- Ring 1,2-epoxyphenylacetyl-CoA <-> 2-oxepin-2(3H)-ylideneacetyl-CoA in the cytosol. Ring 1,2-epoxyphenylacetyl-CoA isomerase (oxepin-CoA forming), encoded by WP_089276879.1.
- 2-oxepin-2(3H)-ylideneacetyl-CoA + 2 H2O + NADP+ -> 3-oxo-5,6-dehydrosuberyl-CoA + 2 H+ + NADPH in the cytosol. Oxepin-CoA hydrolase/ 3-oxo-5,6-dehydrosuberyl-CoA semialdehyde dehydrogenase (NADP+), encoded by WP_089279669.1.
- 3-oxo-5,6-dehydrosuberyl-CoA + CoA -> 2,3-dehydroadipyl-CoA + Acetyl-CoA in the cytosol. 3-oxo-5,6-dehydrosuberyl-CoA thiolase (EC 2.3.1.223), encoded by WP_089276879.1 and WP_089279662.1.
- 2,3-dehydroadipyl-CoA + H2O <-> (3S)-3-Hydroxyadipyl-CoA in the cytosol. 2,3-dehydroadipyl-CoA hydratase (EC 4.2.1.17), encoded by WP_089276178.1 or WP_089276883.1 or WP_089279340.1.
- (3S)-3-Hydroxyadipyl-CoA + NAD+ <-> H+ + NADH + 3-Oxoadipyl-CoA in the cytosol. 3-hydroxyadipyl-CoA dehydrogenase (NAD+) (EC 1.1.1.35), no gene assigned.
- H2O + NADP+ + Propanal -> 2 H+ + NADPH + Propionate (n-C3:0) in the cytosol. Aldehyde dehydrogenase (propanal, NADP), encoded by WP_089278872.1.
- Allantoate + 2 H+ + 2 H2O -> CO2 + 2 Ammonium + (-)-Ureidoglycolate in the cytosol. Allantoate amidohydrolase (EC 3.5.3.9), encoded by WP_089278534.1.
- D-Altronate -> 2-Dehydro-3-deoxy-D-gluconate + H2O in the cytosol. Altronate hydrolase (EC 4.2.1.7), encoded by WP_089276937.1.
- 2-Dehydro-3-deoxy-D-gluconate + ATP -> 2-Dehydro-3-deoxy-D-gluconate 6-phosphate + ADP + H+ in the cytosol. 2-dehydro-3-deoxygluconokinase (EC 2.7.1.45), encoded by WP_089279064.1 or WP_089279999.1.
- D Arabinose <-> D-Ribulose in the cytosol. L-fucose isomerase (EC 5.3.1.3), encoded by WP_089276447.1.
- H2O + Cyclic diguanosine monophosphate -> H+ + 5-Phosphoguanylyl(3->5)guanosine in the cytosol. 3,5-cyclic-nucleotide phosphodiesterase, encoded by WP_089275906.1 or WP_089276711.1 or WP_089278136.1 or WP_089280236.1 or WP_089280316.1.
- Cytidine + H2O -> Cytosine + D-Ribose in the cytosol. Cytidine hydrolase (EC 3.2.2.8), encoded by WP_089275961.1.
- ATP + D-Ribose -> ADP + H+ + Alpha-D-Ribose 5-phosphate in the cytosol. Ribokinase (EC 2.7.1.15), encoded by WP_089276445.1.
- Alpha-D-Ribose 1-phosphate <-> Alpha-D-Ribose 5-phosphate in the cytosol. Phosphopentomutase (EC 5.4.2, 5.4.2.2, 5.4.2.7), encoded by WP_089278711.1 or WP_089279429.1.
- ATP + Deoxyribose -> 2-Deoxy-D-ribose 5-phosphate + ADP + H+ in the cytosol. Deoxyribokinase (EC 2.7.1.15), encoded by WP_089276445.1.
- 2-Deoxy-D-ribose 5-phosphate -> Acetaldehyde + Glyceraldehyde 3-phosphate in the cytosol. Deoxyribose-phosphate aldolase (EC 4.1.2.4), encoded by WP_089278874.1.
- Acetaldehyde + H2O + NAD+ -> Acetate + 2 H+ + NADH in the cytosol. Aldehyde dehydrogenase (acetaldehyde, NAD) (EC 1.2.1.5), encoded by WP_089278872.1 or WP_089279633.1 or WP_089280570.1.
- Acetaldehyde + H2O + NADP+ -> Acetate + 2 H+ + NADPH in the cytosol. Aldehyde dehydrogenase (acetaldehyde, NADP) (EC 1.2.1.5), encoded by WP_089278872.1.
- 2-Deoxy-D-ribose 1-phosphate <-> 2-Deoxy-D-ribose 5-phosphate in the cytosol. Phosphopentomutase 2 (deoxyribose) (EC 5.4.2.7), encoded by WP_089279429.1.
- L-Fucose <-> L-fuculose in the cytosol. L-fucose isomerase (EC 5.3.1.3), no gene assigned.
- ATP + L-fuculose -> ADP + L-Fuculose 1-phosphate + H+ in the cytosol. L-fuculokinase (EC 2.7.1.51), encoded by WP_089279621.1.
- ATP + D-Fructose 1-phosphate -> ADP + D-Fructose 1,6-bisphosphate + H+ in the cytosol. Fructose-1-phosphate kinase (EC 2.7.1.56), no gene assigned.
- D-Galactarate -> 5-Dehydro-4-deoxy-D-glucarate + H2O in the cytosol. Galactarate dehydratase (EC 4.2.1.42), encoded by WP_089276937.1 or WP_089279493.1.
- 5-Dehydro-4-deoxy-D-glucarate -> 2-Hydroxy-3-oxopropanoate + Pyruvate in the cytosol. 5-dehydro-4-deoxyglucarate aldolase (EC 4.1.2.20), encoded by WP_089277771.1.
- Hydroxypyruvate <-> 2-Hydroxy-3-oxopropanoate in the cytosol. Hydroxypyruvate isomerase (EC 5.3.1.22), encoded by WP_089278576.1.
- 2-Hydroxy-3-oxopropanoate + H+ + NADH <-> (R)-Glycerate + NAD+ in the cytosol. Tartronate semialdehyde reductase (EC 1.1.1.60), encoded by WP_089275899.1 or WP_089276520.1 or WP_089278579.1 or WP_089279062.1.
- L-Galactonate + NAD+ -> H+ + NADH + D-Tagaturonate in the cytosol. L-galactonate oxidoreductase (EC 1.1.1.), encoded by WP_089278266.1.
- D-Altronate + NAD+ <-> H+ + NADH + D-Tagaturonate in the cytosol. Tagaturonate reductase (EC 1.1.1.58), no gene assigned.
- D-Galactonate -> 2-Dehydro-3-deoxy-D-galactonate + H2O in the cytosol. Galactonate dehydratase (EC 4.2.1.6), encoded by WP_089277018.1 or WP_089278258.1.
- 2-Dehydro-3-deoxy-D-galactonate + ATP -> 2-Dehydro-3-deoxy-D-galactonate 6-phosphate + ADP + H+ in the cytosol. 2-dehydro-3-deoxygalactonokinase (EC 2.7.1.58), encoded by WP_089277019.1.
- H2O + Melibiose -> D-Galactose + D-Glucose in the cytosol. A-galactosidase (melibiose) (EC 3.2.1.22), encoded by WP_089277020.1.
- ATP + D-Galactose <-> ADP + Alpha-D-Galactose 1-phosphate + H+ in the cytosol. Galactokinase (EC 2.7.1.6), no gene assigned.
- Alpha-D-Galactose 1-phosphate + UDPglucose <-> D-Glucose 1-phosphate + UDPgalactose in the cytosol. UDPglucose--hexose-1-phosphate uridylyltransferase (EC 2.7.7.12), no gene assigned.
- D-Glucose 1-phosphate <-> D-Glucose 6-phosphate in the cytosol. Phosphoglucomutase (EC 5.4.2.5), encoded by WP_089276813.1 or WP_089279409.1.
- UDPglucose <-> UDPgalactose in the cytosol. UDPglucose 4-epimerase (EC 5.1.3.2), encoded by WP_089276469.1 or WP_089276799.1 or WP_089277321.1 or WP_089277520.1 or WP_089277522.1 or WP_089278731.1.
- D-Glucose <-> D-Fructose in the cytosol. Xylose isomerase (EC 5.3.1.5), encoded by WP_089276727.1.
- ATP + D-Fructose -> ADP + D-Fructose 6-phosphate + H+ in the cytosol. Hexokinase (D-fructose:ATP) (EC 2.7.1.4), encoded by WP_089276551.1 or WP_089280228.1.
- D-Mannose 6-phosphate <-> D-Fructose 6-phosphate in the cytosol. Mannose-6-phosphate isomerase (EC 5.3.1.8), no gene assigned.
- NAD+ + D-Sorbitol 6-phosphate <-> D-Fructose 6-phosphate + H+ + NADH in the cytosol. Sorbitol-6-phosphate dehydrogenase (EC 1.1.1.140), encoded by WP_089279627.1.
- D-Glucarate -> 5-Dehydro-4-deoxy-D-glucarate + H2O in the cytosol. Glucarate dehydratase (EC 4.2.1.40), encoded by WP_089279056.1.
- D-Glucuronate <-> D-Fructuronate in the cytosol. Glucuronate isomerase (D-glucuronate) (EC 5.3.1.12), no gene assigned.
- D-Mannonate + NAD+ <-> D-Fructuronate + H+ + NADH in the cytosol. Mannonate oxidoreductase (EC 1.1.1.57), encoded by WP_089277834.1 or WP_089280387.1.
- H+ + Hydroxypyruvate + NADH -> (R)-Glycerate + NAD+ in the cytosol. Hydroxypyruvate reductase (NADH) (EC 1.1.1.81), encoded by WP_089276066.1 or WP_089276785.1 or WP_089277417.1 or WP_089279229.1.
- H+ + Hydroxypyruvate + NADPH -> (R)-Glycerate + NADP+ in the cytosol. Hydroxypyruvate reductase (NADPH) (EC 1.1.1.81), encoded by WP_089276066.1 or WP_089277417.1.
- 5-Dehydro-D-gluconate + H+ + NADH <-> L-Idonate + NAD+ in the cytosol. L-idonate 5-dehydrogenase (EC 1.1.1.366), encoded by WP_089279998.1.
- 5-Dehydro-D-gluconate + H+ + NADPH -> L-Idonate + NADP+ in the cytosol. L-indonate 5-dehydrogenase (NADP) (EC 1.1.1.264), encoded by WP_089279998.1.
- Myo-Inositol + NADP+ <-> H+ + NADPH + 2-Inosose in the cytosol. Ketoinositol reductase, encoded by WP_089279336.1.
- H2O + Lactose -> D-Galactose + D-Glucose in the cytosol. B-galactosidase (EC 3.2.1.23), encoded by WP_089277017.1.
- D-Malate + NAD+ -> CO2 + NADH + Pyruvate in the cytosol. Malate decarboxylating oxidoreductase (decarboxylating) (EC 1.1.1.83), encoded by WP_089277247.1.
- Succinyl-CoA -> (S)-Methylmalonyl-CoA in the cytosol. Methylmalonyl-CoA mutase, encoded by WP_089276135.1.
- H+ + (S)-Methylmalonyl-CoA -> CO2 + Propanoyl-CoA in the cytosol. Methylmalonyl-CoA decarboxylase (EC 4.1.1.9), no gene assigned.
- (R)-Methylmalonyl-CoA <-> (S)-Methylmalonyl-CoA in the cytosol. Methylmalonyl-CoA epimerase (EC 5.1.99.1), encoded by WP_089277319.1 or WP_089280019.1.
- Succinyl-CoA -> (R)-Methylmalonyl-CoA in the cytosol. Methylmalonyl-CoA mutase (EC 5.4.99.2), encoded by WP_089276135.1.
- D-Mannonate -> 2-Dehydro-3-deoxy-D-gluconate + H2O in the cytosol. D-mannonate hydrolyase (EC 4.2.1.8), encoded by WP_089279992.1.
- H2O + 2-Oxopent-4-enoate -> 4-Hydroxy-2-oxopentanoate in the cytosol. 2-oxopent-4-enoate hydratase (EC 4.2.1.80), encoded by WP_089276889.1 or WP_089280129.1.
- 2-Phosphoglycolate + H2O -> Glycolate + Phosphate in the cytosol. Phosphoglycolate phosphatase (EC 3.1.3.18), encoded by WP_089277415.1 or WP_089277673.1 or WP_089280317.1.
- Glycolate + Ubiquinone-8 -> Glyoxylate + Ubiquinol-8 in the cytosol. Glycolate oxidase, encoded by (WP_089277557.1 and WP_089277558.1) or (WP_089277555.1 and WP_089277557.1 and WP_089277558.1).
- Glycolate + Menaquinone 8 -> Glyoxylate + Menaquinol 8 in the cytosol. Glycolate oxidase, encoded by (WP_089277557.1 and WP_089277558.1) or (WP_089277555.1 and WP_089277557.1 and WP_089277558.1).
- 2-Demethylmenaquinone 8 + Glycolate -> 2-Demethylmenaquinol 8 + Glyoxylate in the cytosol. Glycolate oxidase, encoded by (WP_089277557.1 and WP_089277558.1) or (WP_089277555.1 and WP_089277557.1 and WP_089277558.1).
- D-Mannose 1-phosphate <-> D-Mannose 6-phosphate in the cytosol. Phosphomannomutase (EC 5.4.2.8), encoded by WP_089279236.1.
- H2O + D-Mannose 6-phosphate -> D-Mannose + Phosphate in the cytosol. Mannose 6-phosphate phosphatase, encoded by WP_089277800.1.
- ATP + D-Mannose -> ADP + H+ + D-Mannose 6-phosphate in the cytosol. Hexokinase (D-mannose:ATP) (EC 2.7.1.7), no gene assigned.
- L-Rhamnose <-> L-Rhamnulose in the cytosol. L-rhamnose isomerase (EC 5.3.1.14), encoded by WP_089279628.1.
- ATP + L-Rhamnulose -> ADP + H+ + L-Rhamnulose 1-phosphate in the cytosol. Rhamnulokinase (EC 2.7.1.5), no gene assigned.
- H2O + Sucrose -> D-Fructose + D-Glucose in the cytosol. Sucrose hydrolyzing enzyme (EC 3.2.1.48), encoded by WP_089275831.1.
- H2O + Alpha,alpha'-Trehalose 6-phosphate -> Phosphate + Trehalose in the cytosol. Trehalose-phosphatase (EC 3.1.3.12), encoded by WP_089277537.1.
- Trehalose <-> Maltose in the cytosol. Maltose trehalose isomerase (EC 5.4.99.16), encoded by WP_089279578.1.
- Maltose + Maltotriose -> D-Glucose + Maltotetraose in the cytosol. Amylomaltase (maltotriose) (EC 2.4.1.25), encoded by WP_089278710.1.
- Maltose + Maltotetraose -> D-Glucose + Maltopentaose in the cytosol. Amylomaltase (maltotetraose) (EC 2.4.1.25), encoded by WP_089278710.1.
- Maltose + Maltopentaose -> D-Glucose + Maltohexaose in the cytosol. Amylomaltase (maltopentaose) (EC 2.4.1.25), encoded by WP_089278710.1.
- Maltose + Maltohexaose -> D-Glucose + Maltoheptaose in the cytosol. Amylomaltase (maltohexaose) (EC 2.4.1.25), encoded by WP_089278710.1.
- H2O + Maltoheptaose -> D-Glucose + Maltohexaose in the cytosol. Maltodextrin glucosidase (maltoheptaose) (EC 3.2.1.20), encoded by WP_089275831.1.
- H2O + Maltohexaose -> D-Glucose + Maltopentaose in the cytosol. Maltodextrin glucosidase (maltohexaose) (EC 3.2.1.20), encoded by WP_089275831.1.
- H2O + Maltopentaose -> D-Glucose + Maltotetraose in the cytosol. Maltodextrin glucosidase (maltopentaose) (EC 3.2.1.74), encoded by WP_089275831.1.
- H2O + Maltotetraose -> D-Glucose + Maltotriose in the cytosol. Maltodextrin glucosidase (maltotetraose), encoded by WP_089275831.1.
- H2O + Maltotriose -> D-Glucose + Maltose in the cytosol. Maltodextrin glucosidase (maltotriose) (EC 3.2.1.20), encoded by WP_089275831.1.
- H2O + Uridine -> D-Ribose + Uracil in the cytosol. Uridine hydrolase (EC 3.2.2.3), encoded by WP_089275961.1.
- D-Xylose <-> D-Xylulose in the cytosol. Xylose isomerase (EC 5.3.1.5), encoded by WP_089276727.1.
- ATP + D-Xylulose -> ADP + H+ + D-Xylulose 5-phosphate in the cytosol. Xylulokinase (EC 2.7.1.17), encoded by WP_089276728.1 or WP_089277040.1.
- Formyl-CoA + Oxalate <-> Formate + Oxalyl-CoA in the cytosol. Formyl-CoA Transferase (EC 2.8.3.16), encoded by WP_089279718.1.
- H+ + Oxalyl-CoA -> CO2 + Formyl-CoA in the cytosol. Oxalyl-CoA decarboxylase (EC 4.1.1.8), no gene assigned.
- Gamma-glutamyl-gamma-butyraldehyde + H2O + NADP+ <-> Gamma-glutamyl-gamma aminobutyric acid + 2 H+ + NADPH in the cytosol. Gamma-glutamyl-gamma aminobutyric acid dehydrogenase (EC 1.2.1.-), encoded by WP_089279633.1.
- Gamma-glutamyl-gamma aminobutyric acid + H2O -> 4-Aminobutanoate + L-Glutamate in the cytosol. Gamma-glutamyl-gamma-aminobutyric acid hydrolase (EC 3.5.1.94), encoded by WP_089278758.1.
- ATP + L-Glutamate + Putrescine -> ADP + Gamma-glutamyl-putrescine + H+ + Phosphate in the cytosol. Gamma glutamyl putrescine synthase (EC 6.3.1.11), encoded by WP_089276953.1.
- Gamma-glutamyl-putrescine + H2O + O2 -> Gamma-glutamyl-gamma-butyraldehyde + Hydrogen peroxide + Ammonium in the cytosol. Gamma glutamyl putrescine oxidase, encoded by WP_089276913.1.

Subsystem: Alternate Carbon Metabolism